Purine and Pyrimidine Biosynthesis in Idiomarina salinarum ISL 52
Subsystem of EMBL GEMs Idiomarina salinarum ISL 52, a genome-scale metabolic model of Idiomarina salinarum ISL 52. It holds 23 reactions and 23 genes.
The model file names no subsystems; reactions are grouped by the subsystem or pathway that their identifiers have in BiGG, VMH, KEGG or MetaCyc, so a group may be only a fragment of its pathway.

1. Adenylosuccinate synthase, EC 6.3.4.4
   L-Aspartate + GTP + IMP → N6-(1,2-Dicarboxyethyl)-AMP + GDP + 2 H+ + Phosphate  (cytosol)
   Genes: WP_034775073.1

2. Adenylsuccinate lyase, EC 4.3.2.2
   N6-(1,2-Dicarboxyethyl)-AMP ⇌ AMP + Fumarate  (cytosol)
   Genes: WP_034774999.1

3. Adenylosuccinate lyase, EC 4.3.2.2
   (S)-2-[5-Amino-1-(5-phospho-D-ribosyl)imidazole-4-carboxamido]succinate ⇌ 5-Amino-1-(5-Phospho-D-ribosyl)imidazole-4-carboxamide + Fumarate  (cytosol)
   Genes: WP_034774999.1

4. Phosphoribosylaminoimidazolecarboxamide formyltransferase, EC 2.1.2.3
   10-Formyltetrahydrofolate + 5-Amino-1-(5-Phospho-D-ribosyl)imidazole-4-carboxamide ⇌ 5-Formamido-1-(5-phospho-D-ribosyl)imidazole-4-carboxamide + 5,6,7,8-Tetrahydrofolate  (cytosol)
   Genes: WP_034775756.1

5. IMP cyclohydrolase, EC 3.5.4.10
   H2O + IMP ⇌ 5-Formamido-1-(5-phospho-D-ribosyl)imidazole-4-carboxamide  (cytosol)
   Genes: WP_034775756.1

6. Phosphoribosylglycinamide formyltransferase, EC 2.1.2.2
   10-Formyltetrahydrofolate + N1-(5-Phospho-D-ribosyl)glycinamide ⇌ N2-Formyl-N1-(5-phospho-D-ribosyl)glycinamide + H+ + 5,6,7,8-Tetrahydrofolate  (cytosol)
   Genes: WP_034777226.1

7. Phosphoribosylformylglycinamidine synthase, EC 6.3.5.3
   ATP + N2-Formyl-N1-(5-phospho-D-ribosyl)glycinamide + L-Glutamine + H2O → ADP + 2-(Formamido)-N1-(5-phospho-D-ribosyl)acetamidine + L-Glutamate + H+ + Phosphate  (cytosol)
   Genes: WP_034776425.1

8. Phosphoribosylaminoimidazole synthase, EC 6.3.3.1
   ATP + 2-(Formamido)-N1-(5-phospho-D-ribosyl)acetamidine → ADP + 5-amino-1-(5-phospho-D-ribosyl)imidazole + 2 H+ + Phosphate  (cytosol)
   Genes: WP_034777228.1

9. Phosphoribosylaminoimidazole carboxylase, EC 6.3.4.18
   5-amino-1-(5-phospho-D-ribosyl)imidazole + ATP + Bicarbonate → 5-phosphoribosyl-5-carboxyaminoimidazole + ADP + H+ + Phosphate  (cytosol)
   Genes: WP_034775397.1

10. Phosphoribosylaminoimidazole carboxylase (mutase rxn), EC 5.4.99.18
   5-amino-1-(5-phospho-D-ribosyl)imidazole-4-carboxylate ⇌ 5-phosphoribosyl-5-carboxyaminoimidazole  (cytosol)
   Genes: WP_034775398.1

11. Aspartate carbamoyltransferase, EC 2.1.3.2
   L-Aspartate + Carbamoyl phosphate → N-Carbamoyl-L-aspartate + H+ + Phosphate  (cytosol)
   Genes: WP_034774797.1 or WP_034776293.1

12. Dihydroorotase, EC 3.5.2.3
   (S)-Dihydroorotate + H2O ⇌ N-Carbamoyl-L-aspartate + H+  (cytosol)
   Genes: WP_034773248.1 or WP_034776772.1

13. CTP synthase (glutamine), EC 6.3.4.2
   ATP + L-Glutamine + H2O + UTP → ADP + CTP + L-Glutamate + 2 H+ + Phosphate  (cytosol)
   Genes: WP_034774159.1

14. Dihydoorotic acid dehydrogenase (quinone8)
   (S)-Dihydroorotate + Ubiquinone-8 → Orotate + Ubiquinol-8  (cytosol)
   Genes: WP_034774376.1

15. Orotate phosphoribosyltransferase, EC 2.4.2.10
   Orotidine 5'-phosphate + Diphosphate ⇌ Orotate + 5-Phospho-alpha-D-ribose 1-diphosphate  (cytosol)
   Genes: WP_034775983.1

16. Glutamine phosphoribosyldiphosphate amidotransferase, EC 2.4.2.14
   L-Glutamine + H2O + 5-Phospho-alpha-D-ribose 1-diphosphate → L-Glutamate + Diphosphate + 5-Phospho-beta-D-ribosylamine  (cytosol)
   Genes: WP_034773799.1

17. Phosphoribosylglycinamide synthase, EC 6.3.4.13
   ATP + Glycine + 5-Phospho-beta-D-ribosylamine ⇌ ADP + N1-(5-Phospho-D-ribosyl)glycinamide + H+ + Phosphate  (cytosol)
   Genes: WP_034776172.1

18. Dihydroorotic acid (menaquinone-8)
   (S)-Dihydroorotate + Menaquinone 8 → Menaquinol 8 + Orotate  (cytosol)
   Genes: WP_034774376.1

19. Dihydoorotic acid dehydrogenase  irreversible, EC 1.3.99.11
   (S)-Dihydroorotate + O2 → Hydrogen peroxide + Orotate  (cytosol)
   Genes: WP_034774376.1

20. IMP dehydrogenase, EC 1.1.1.205
   H2O + IMP + NAD+ → H+ + NADH + Xanthosine 5'-phosphate  (cytosol)
   Genes: WP_034773708.1 or WP_034776422.1 or WP_034776935.1

21. GMP synthase, EC 6.3.5.2
   ATP + L-Glutamine + H2O + Xanthosine 5'-phosphate → AMP + L-Glutamate + GMP + 2 H+ + Diphosphate  (cytosol)
   Genes: WP_034776423.1

22. Orotidine-5'-phosphate decarboxylase, EC 4.1.1.23
   H+ + Orotidine 5'-phosphate → CO2 + UMP  (cytosol)
   Genes: WP_034774539.1

23. Phosphoribosylaminoimidazolesuccinocarboxamide synthase, EC 6.3.2.6
   5-amino-1-(5-phospho-D-ribosyl)imidazole-4-carboxylate + L-Aspartate + ATP → (S)-2-[5-Amino-1-(5-phospho-D-ribosyl)imidazole-4-carboxamido]succinate + ADP + H+ + Phosphate  (cytosol)
   Genes: WP_034775047.1